Fatty acid degradation - Candidatus Lokiarchaeum ossiferum
KEGG pathway lob00071
Organism: Candidatus Lokiarchaeum ossiferum (Prokaryotes > Archaea > Promethearchaeota > Lokiarchaeum)
Derived from the reference map by orthology, which does not show that the pathway is active here.
Class: Metabolism > Lipid metabolism

## beta-Oxidation (module M00087, partly present)
(1) Palmitoyl-CoA => trans-Hexadec-2-enoyl-CoA. Palmitoyl-CoA + FAD <=> trans-Hexadec-2-enoyl-CoA + FADH2 (R01279, EC 1.3.8.7). Catalysed by acyl-CoA dehydrogenase: NEF87_000957, NEF87_001190, NEF87_000329.
(2) trans-Hexadec-2-enoyl-CoA <=> (S)-3-Hydroxyhexadecanoyl-CoA. Reaction R04738. No gene is listed for this step.
(3) (S)-3-Hydroxyhexadecanoyl-CoA <=> 3-Oxopalmitoyl-CoA. Reaction R04737. No gene is listed for this step.
(4) 3-Oxopalmitoyl-CoA <=> Tetradecanoyl-CoA + Acetyl-CoA. Tetradecanoyl-CoA + Acetyl-CoA <=> CoA + 3-Oxopalmitoyl-CoA (R03991, EC 2.3.1.16). Catalysed by acetyl-CoA acyltransferase: NEF87_001314.
(5) Tetradecanoyl-CoA => trans-Tetradec-2-enoyl-CoA. Tetradecanoyl-CoA + FAD <=> trans-Tetradec-2-enoyl-CoA + FADH2 (R03990, EC 1.3.8.7). Catalysed by acyl-CoA dehydrogenase: NEF87_000957, NEF87_001190, NEF87_000329.
(6) trans-Tetradec-2-enoyl-CoA <=> (S)-3-Hydroxytetradecanoyl-CoA. Reaction R04740. No gene is listed for this step.
(7) (S)-3-Hydroxytetradecanoyl-CoA <=> 3-Oxotetradecanoyl-CoA. Reaction R04739. No gene is listed for this step.
(8) 3-Oxotetradecanoyl-CoA <=> Lauroyl-CoA + Acetyl-CoA. Lauroyl-CoA + Acetyl-CoA <=> CoA + 3-Oxotetradecanoyl-CoA (R03858, EC 2.3.1.16). Catalysed by acetyl-CoA acyltransferase: NEF87_001314.
(9) Lauroyl-CoA => 2-trans-Dodecenoyl-CoA. Lauroyl-CoA + FAD <=> 2-trans-Dodecenoyl-CoA + FADH2 (R03857, EC 1.3.8.7). Catalysed by acyl-CoA dehydrogenase: NEF87_000957, NEF87_001190, NEF87_000329.
(10) 2-trans-Dodecenoyl-CoA <=> (S)-3-Hydroxydodecanoyl-CoA. Reaction R04170. No gene is listed for this step.
(11) (S)-3-Hydroxydodecanoyl-CoA <=> 3-Oxododecanoyl-CoA. Reaction R04741. No gene is listed for this step.
(12) 3-Oxododecanoyl-CoA <=> Decanoyl-CoA + Acetyl-CoA. Decanoyl-CoA + Acetyl-CoA <=> CoA + 3-Oxododecanoyl-CoA (R04742, EC 2.3.1.16). Catalysed by acetyl-CoA acyltransferase: NEF87_001314.
(13) Decanoyl-CoA => trans-Dec-2-enoyl-CoA. Decanoyl-CoA + FAD <=> trans-Dec-2-enoyl-CoA + FADH2 (R04754, EC 1.3.8.7). Catalysed by acyl-CoA dehydrogenase: NEF87_000957, NEF87_001190, NEF87_000329.
(14) trans-Dec-2-enoyl-CoA <=> (S)-Hydroxydecanoyl-CoA. Reaction R04744. No gene is listed for this step.
(15) (S)-Hydroxydecanoyl-CoA <=> 3-Oxodecanoyl-CoA. Reaction R04743. No gene is listed for this step.
(16) 3-Oxodecanoyl-CoA <=> Octanoyl-CoA + Acetyl-CoA. Octanoyl-CoA + Acetyl-CoA <=> CoA + 3-Oxodecanoyl-CoA (R03778, EC 2.3.1.16). Catalysed by acetyl-CoA acyltransferase: NEF87_001314.
(17) Octanoyl-CoA => trans-Oct-2-enoyl-CoA. Octanoyl-CoA + FAD <=> trans-Oct-2-enoyl-CoA + FADH2 (R03777, EC 1.3.8.7). Catalysed by acyl-CoA dehydrogenase: NEF87_000957, NEF87_001190, NEF87_000329.
(18) trans-Oct-2-enoyl-CoA <=> (S)-3-Hydroxyoctanoyl-CoA. Reaction R04746. No gene is listed for this step.
(19) (S)-3-Hydroxyoctanoyl-CoA <=> 3-Oxooctanoyl-CoA. Reaction R04745. No gene is listed for this step.
(20) 3-Oxooctanoyl-CoA <=> Hexanoyl-CoA + Acetyl-CoA. Hexanoyl-CoA + Acetyl-CoA <=> CoA + 3-Oxooctanoyl-CoA (R04747, EC 2.3.1.16). Catalysed by acetyl-CoA acyltransferase: NEF87_001314.
(21) Hexanoyl-CoA => trans-Hex-2-enoyl-CoA. Hexanoyl-CoA + FAD <=> trans-Hex-2-enoyl-CoA + FADH2 (R04751, EC 1.3.8.1, 1.3.8.7). Catalysed by butyryl-CoA dehydrogenase: NEF87_002594; acyl-CoA dehydrogenase: NEF87_000957, NEF87_001190, NEF87_000329.
(22) trans-Hex-2-enoyl-CoA <=> (S)-Hydroxyhexanoyl-CoA. Reaction R04749. No gene is listed for this step.
(23) (S)-Hydroxyhexanoyl-CoA <=> 3-Oxohexanoyl-CoA. Reaction R04748. No gene is listed for this step.
(24) 3-Oxohexanoyl-CoA <=> Butanoyl-CoA + Acetyl-CoA. Acetyl-CoA + Butanoyl-CoA <=> CoA + 3-Oxohexanoyl-CoA (R01177, EC 2.3.1.16, 2.3.1.9). Catalysed by acetyl-CoA C-acetyltransferase: NEF87_001581, NEF87_002392, NEF87_002423, NEF87_002606; acetyl-CoA acyltransferase: NEF87_001314.
(25) Butanoyl-CoA => Crotonoyl-CoA. Butanoyl-CoA + FAD <=> FADH2 + Crotonoyl-CoA (R01175, EC 1.3.8.1, 1.3.8.7). Catalysed by butyryl-CoA dehydrogenase: NEF87_002594; acyl-CoA dehydrogenase: NEF87_000957, NEF87_001190, NEF87_000329.
(26) Crotonoyl-CoA <=> (S)-3-Hydroxybutanoyl-CoA. Reaction R03026. No gene is listed for this step.
(27) (S)-3-Hydroxybutanoyl-CoA <=> Acetoacetyl-CoA. Reaction R01975. No gene is listed for this step.
(28) Acetoacetyl-CoA <=> Acetyl-CoA. 2 Acetyl-CoA <=> CoA + Acetoacetyl-CoA (R00238, EC 2.3.1.16, 2.3.1.9). Catalysed by acetyl-CoA C-acetyltransferase: NEF87_001581, NEF87_002392, NEF87_002423, NEF87_002606; acetyl-CoA acyltransferase: NEF87_001314.

## Further reactions
  Hexadecanoic acid <=> Palmitoyl-CoA. ATP + Hexadecanoic acid + CoA <=> AMP + Palmitoyl-CoA + Diphosphate (R01280, EC 6.2.1.3). Catalysed by long-chain-fatty-acid---CoA ligase: NEF87_004471, NEF87_004472, NEF87_000326, NEF87_000588.

## Other genes on the map
  NEF87_001758: Acetyl-coenzyme
  NEF87_003461: Acetyl-coenzyme

## Modules complete in this genome
  beta-Oxidation, acyl-CoA synthesis (M00086)
